7,8-dihydroneopterin triphosphate biosynthesis in Eilatimonas milleporae

Class: Cofactor biosynthesis. Proteins placed by automatic annotation (unreviewed entries).

Sub-pathway: 7,8-dihydroneopterin triphosphate from GTP
Step 1 of 1: GTP cyclohydrolase I (EC 3.5.4.16). Genes: folE (BXY39_2979, A0A3M0C6B9)
  GTP + H2O = 7,8-dihydroneopterin 3'-triphosphate + formate + H(+) [RHEA:17473]
